Pentose phosphate pathway in Candidatus Hepatoplasma crinochetorum Av

Genome GCF_000582535.1 (Mycoplasmota); 2 of 8 orthologous groups present.

- Pgl, 6-phosphogluconolactonase (COG0363; EC 3.1.1.31): X271_RS00030 (WP_025208426.1, 226 aa), X271_RS01570 (WP_128824172.1, 225 aa)
  6-phospho-D-glucono-1,5-lactone + H2O = 6-phospho-D-gluconate + H(+)
- RpiB, Ribose 5-phosphate isomerase B (COG0698; EC 5.3.1.6): X271_RS02635 (WP_025208922.1, 164 aa), X271_RS02640 (WP_025208923.1, 144 aa)
  aldehydo-D-ribose 5-phosphate = D-ribulose 5-phosphate
Not found in this genome: Zwf (COG0364), Gnd (COG0362), Rpe (COG0036), RpiA (COG0120), TktA (COG0021), TalB (COG0176)
